Cellular respiration > oxidative phosphorylation > NADH dehydrogenase complex > module P (proton translocation)
Allium sativum, MapMan bin assignment (PLAZA 5.0)

Identifier: 2.4.1.3
Parent bin: Cellular respiration > oxidative phosphorylation > NADH dehydrogenase complex
Child terms with annotated genes: Cellular respiration > oxidative phosphorylation > NADH dehydrogenase complex > module P (proton translocation) > component ND3/NQO7 (2); Cellular respiration > oxidative phosphorylation > NADH dehydrogenase complex > module P (proton translocation) > component ND5/NQO12 (3); Cellular respiration > oxidative phosphorylation > NADH dehydrogenase complex > module P (proton translocation) > component ND6/NQO10 (6)

Cellular respiration > oxidative phosphorylation > NADH dehydrogenase complex > module P (proton translocation) > component ND3/NQO7 (2):
- Asa0G02716
- Asa1G04885

Cellular respiration > oxidative phosphorylation > NADH dehydrogenase complex > module P (proton translocation) > component ND5/NQO12 (3):
- Asa2G00417
- Asa5G02380
- Asa5G02662

Cellular respiration > oxidative phosphorylation > NADH dehydrogenase complex > module P (proton translocation) > component ND6/NQO10 (6):
Asa2G00416, Asa4G01086, Asa4G01098, Asa4G06096, Asa5G00158, Asa5G01352
